# RNA processing > mRNA sequestration > mRNA-binding regulatory factor (RBP45/47)

Organism: Schrenkiella parvula
Source: MapMan bin assignment (PLAZA 5.0)

Genes assigned to this bin (7):
- Sp1g10250
- Sp1g36480
- Sp2g07200
- Sp3g17200
- Sp6g16870
- Sp6g25060
- Sp7g24960

Identifier: 16.8.4
Parent bin: RNA processing > mRNA sequestration
